One subsystem of EMBL GEMs Imtechella halotolerans K1, a genome-scale metabolic model of Imtechella halotolerans K1: 3 reactions and 3 genes.
The model file names no subsystems; reactions are grouped by the subsystem or pathway that their identifiers have in BiGG, VMH, KEGG or MetaCyc, so a group may be only a fragment of its pathway.

1. Hydroxyacylglutathione hydrolase, EC 3.1.2.6
   H2O + (R)-S-Lactoylglutathione -> Reduced glutathione + H+ + D-Lactate  (cytosol)
   Genes: WP_008237445.1

2. Methylglyoxal synthase, EC 4.2.3.3
   Dihydroxyacetone phosphate -> Methylglyoxal + Phosphate  (cytosol)
   Genes: none (spontaneous)

3. Aldose reductase (methylglyoxal), EC 1.1.1.-
   H+ + Methylglyoxal + NADPH -> Acetol + NADP+  (cytosol)
   Genes: WP_008236591.1 or WP_008236763.1

Genes: WP_008236591.1, WP_008236763.1, WP_008237445.1

Subsystem: Methylglyoxal Metabolism